Organism: Coffea canephora
Source: MapMan bin assignment (PLAZA 5.0)

Dehydrogenase (6):
Cc11_g17260, Cc03_g11400, Cc02_g35460, Cc07_g00420, Cc00_g11480, Cc02_g35470

6-phosphogluconolactonase (9):
Cc00_g19480, Cc00_g19500, Cc00_g22420, Cc00_g29540, Cc02_g01030, Cc02_g01040, Cc07_g18280, Cc08_g07990, Cc11_g11830

6-phosphogluconate dehydrogenase (2):
Cc11_g11240, Cc08_g15600

MapMan bin: Carbohydrate metabolism > oxidative pentose phosphate pathway > oxidative phase
Identifier: 3.9.1
Parent bin: Carbohydrate metabolism > oxidative pentose phosphate pathway
Child terms with annotated genes: Carbohydrate metabolism > oxidative pentose phosphate pathway > oxidative phase > glucose-6-phosphate dehydrogenase (6); Carbohydrate metabolism > oxidative pentose phosphate pathway > oxidative phase > 6-phosphogluconolactonase (9); Carbohydrate metabolism > oxidative pentose phosphate pathway > oxidative phase > 6-phosphogluconate dehydrogenase (2)
